Pathway: Aminoacyl-tRNA biosynthesis - Lutibacter profundi
KEGG pathway lut00970
Organism: Lutibacter profundi (Prokaryotes > Bacteria > Bacteroidota > Lutibacter)
Genes are placed on KEGG's reference pathway by orthology. The organism may not use every step.
Class: Genetic Information Processing > Translation

Reactions:
- L-Tyrosine => L-Tyrosyl-tRNA(Tyr). ATP + L-Tyrosine + tRNA(Tyr) <=> AMP + Diphosphate + L-Tyrosyl-tRNA(Tyr) (R02918, EC 6.1.1.1). Catalysed by tyrosyl-tRNA synthetase: Lupro_08155.
- L-Alanine => L-Alanyl-tRNA. ATP + L-Alanine + tRNA(Ala) <=> AMP + Diphosphate + L-Alanyl-tRNA (R03038, EC 6.1.1.7). Catalysed by alanyl-tRNA synthetase: Lupro_06850.
- L-Arginine => L-Arginyl-tRNA(Arg). ATP + L-Arginine + tRNA(Arg) <=> AMP + Diphosphate + L-Arginyl-tRNA(Arg) (R03646, EC 6.1.1.19). Catalysed by arginyl-tRNA synthetase: Lupro_03765.
- L-Asparagine => L-Asparaginyl-tRNA(Asn). ATP + L-Asparagine + tRNA(Asn) <=> AMP + Diphosphate + L-Asparaginyl-tRNA(Asn) (R03648, EC 6.1.1.22). Catalysed by asparaginyl-tRNA synthetase: Lupro_10290.
- L-Cysteine => L-Cysteinyl-tRNA(Cys). ATP + L-Cysteine + tRNA(Cys) <=> AMP + Diphosphate + L-Cysteinyl-tRNA(Cys) (R03650, EC 6.1.1.16). Catalysed by cysteinyl-tRNA synthetase: Lupro_00630.
- L-Glutamine => Glutaminyl-tRNA. ATP + L-Glutamine + tRNA(Gln) <=> AMP + Diphosphate + Glutaminyl-tRNA (R03652, EC 6.1.1.18). Catalysed by glutaminyl-tRNA synthetase: Lupro_08325.
- Glycine => Glycyl-tRNA(Gly). ATP + Glycine + tRNA(Gly) <=> AMP + Diphosphate + Glycyl-tRNA(Gly) (R03654, EC 6.1.1.14). Catalysed by glycyl-tRNA synthetase: Lupro_09760.
- L-Histidine => L-Histidyl-tRNA(His). ATP + L-Histidine + tRNA(His) <=> AMP + Diphosphate + L-Histidyl-tRNA(His) (R03655, EC 6.1.1.21). Catalysed by histidyl-tRNA synthetase: Lupro_03445.
- L-Isoleucine => L-Isoleucyl-tRNA(Ile). ATP + L-Isoleucine + tRNA(Ile) <=> AMP + Diphosphate + L-Isoleucyl-tRNA(Ile) (R03656, EC 6.1.1.5). Catalysed by isoleucyl-tRNA synthetase: Lupro_07520.
- L-Leucine => L-Leucyl-tRNA. ATP + L-Leucine + tRNA(Leu) <=> AMP + Diphosphate + L-Leucyl-tRNA (R03657, EC 6.1.1.4). Catalysed by leucyl-tRNA synthetase: Lupro_07565.
- L-Lysine => L-Lysyl-tRNA. ATP + L-Lysine + tRNA(Lys) <=> AMP + Diphosphate + L-Lysyl-tRNA (R03658, EC 6.1.1.6). Catalysed by lysyl-tRNA synthetase, class II: Lupro_11460.
- L-Methionine => L-Methionyl-tRNA. ATP + L-Methionine + tRNA(Met) <=> AMP + Diphosphate + L-Methionyl-tRNA (R03659, EC 6.1.1.10). Catalysed by methionyl-tRNA synthetase: Lupro_09200.
- L-Methionyl-tRNA + 10-Formyltetrahydrofolate <=> Tetrahydrofolate + N-Formylmethionyl-tRNA (R03940, EC 2.1.2.9). Catalysed by methionyl-tRNA formyltransferase: Lupro_00880.
- L-Phenylalanine => L-Phenylalanyl-tRNA(Phe). ATP + L-Phenylalanine + tRNA(Phe) <=> AMP + Diphosphate + L-Phenylalanyl-tRNA(Phe) (R03660, EC 6.1.1.20). Catalysed by phenylalanyl-tRNA synthetase alpha chain: Lupro_08450; phenylalanyl-tRNA synthetase beta chain: Lupro_02415.
- L-Proline => L-Prolyl-tRNA(Pro). ATP + L-Proline + tRNA(Pro) <=> AMP + Diphosphate + L-Prolyl-tRNA(Pro) (R03661, EC 6.1.1.15). Catalysed by prolyl-tRNA synthetase: Lupro_11230.
- L-Serine => L-Seryl-tRNA(Ser). ATP + L-Serine + tRNA(Ser) <=> AMP + Diphosphate + L-Seryl-tRNA(Ser) (R03662, EC 6.1.1.11). Catalysed by seryl-tRNA synthetase: Lupro_07660.
- L-Threonine => L-Threonyl-tRNA(Thr). ATP + L-Threonine + tRNA(Thr) <=> AMP + Diphosphate + L-Threonyl-tRNA(Thr) (R03663, EC 6.1.1.3). Catalysed by threonyl-tRNA synthetase: Lupro_12065.
- L-Tryptophan => L-Tryptophanyl-tRNA(Trp). ATP + L-Tryptophan + tRNA(Trp) <=> AMP + Diphosphate + L-Tryptophanyl-tRNA(Trp) (R03664, EC 6.1.1.2). Catalysed by tryptophanyl-tRNA synthetase: Lupro_08660.
- L-Valine => L-Valyl-tRNA(Val). ATP + L-Valine + tRNA(Val) <=> AMP + Diphosphate + L-Valyl-tRNA(Val) (R03665, EC 6.1.1.9). Catalysed by valyl-tRNA synthetase: Lupro_03360.
- L-Aspartate => L-Aspartyl-tRNA(Asp). tRNA(Asp) + L-Aspartate + ATP <=> L-Aspartyl-tRNA(Asp) + Diphosphate + AMP (R05577, EC 6.1.1.12). Catalysed by aspartyl-tRNA synthetase: Lupro_07940.
- L-Glutamate => L-Glutamyl-tRNA(Glu). tRNA(Glu) + L-Glutamate + ATP <=> L-Glutamyl-tRNA(Glu) + Diphosphate + AMP (R05578, EC 6.1.1.17). Catalysed by glutamyl-tRNA synthetase: Lupro_08570.
- L-Serine => L-Seryl-tRNA(Sec). ATP + L-Serine + tRNA(Sec) <=> AMP + Diphosphate + L-Seryl-tRNA(Sec) (R08218, EC 6.1.1.11). Catalysed by seryl-tRNA synthetase: Lupro_07660.

Other genes on the map:
- Lupro_04205: tRNA-Ala [K14218]
- Lupro_10585: tRNA-Ala [K14218]
- Lupro_12095: tRNA-Ala [K14218]
- Lupro_00280: tRNA-Arg [K14219]
- Lupro_09840: tRNA-Arg [K14219]
- Lupro_11045: tRNA-Arg [K14219]
- Lupro_11960: tRNA-Arg [K14219]
- Lupro_09830: tRNA-Asn [K14220]
- Lupro_06310: tRNA-Asp [K14221]
- Lupro_08315: tRNA-Cys [K14222]
- Lupro_10420: tRNA-Gln [K14223]
- Lupro_11235: tRNA-Glu [K14224]
- Lupro_00830: tRNA-Gly [K14225]
- Lupro_04435: tRNA-Gly [K14225]
- Lupro_07055: tRNA-Gly [K14225]
- Lupro_01290: tRNA-His [K14226]
- Lupro_04210: tRNA-Ile [K14227]
- Lupro_12090: tRNA-Ile [K14227]
- Lupro_01755: tRNA-Leu [K14228]
- Lupro_05835: tRNA-Leu [K14228]
- Lupro_07060: tRNA-Leu [K14228]
- Lupro_08925: tRNA-Leu [K14228]
- Lupro_01760: tRNA-Lys [K14229]
- Lupro_12305: tRNA-Lys [K14229]
- Lupro_00855: tRNA-Met [K14230]
- Lupro_06780: tRNA-Met [K14230]
- Lupro_10175: tRNA-Met [K14230]
- Lupro_05630: tRNA-Phe [K14231]
- Lupro_00275: tRNA-Pro [K14232]
- Lupro_05450: tRNA-Pro [K14232]
- Lupro_00270: tRNA-Ser [K14233]
- Lupro_04310: tRNA-Ser [K14233]
- Lupro_06010: tRNA-Ser [K14233]
- Lupro_04430: tRNA-Thr [K14234]
- Lupro_04445: tRNA-Thr [K14234]
- Lupro_05455: tRNA-Thr [K14234]
- Lupro_04420: tRNA-Trp [K14235]
- Lupro_04440: tRNA-Tyr [K14236]
- Lupro_12310: tRNA-Tyr [K14236]
- Lupro_12150: tRNA-Val [K14237]
